Organism: Schizosaccharomyces pombe

Inferred computationally, by protein orthology, from the curated human pathway; names of forms and residue numbers follow that pathway's proteins.

Steps:

Step 1. glutamate + NH4+ + ATP => glutamine + ADP + orthophosphate [GLUL]
Equation: L-Glu + NH4+ + ATP → ADP + Pi + H+ + L-Gln
Compartment: cytosol
Catalyst: GLUL decamer, glutamine synthetase activity (EC 6.3.1.2)
Where:
  L-Glu = L-glutamate(1-)
  L-Gln = L-glutamine zwitterion
  GLUL decamer = complex of 10 gln1
PMID: 16267323, 18005987
Leads on, in another pathway, to: glutamine + pyruvate => 2-oxoglutaramate + alanine

Members (1): gln1

Pathway: Astrocytic Glutamate-Glutamine Uptake And Metabolism
Reactome R-SPO-210455

Parent pathway: Neurotransmitter uptake and metabolism In glial cells